# RNA processing > pre-mRNA splicing > U2-type-intron-specific major spliceosome > U2 small nuclear ribonucleoprotein particle (snRNP) > splicing factor 3B complex > component SF3B5

Organism: Prasinoderma coloniale
Source: MapMan bin assignment (PLAZA 5.0)

Genes assigned to this bin (1):
- PRCOL_00006150

Identifier: 16.2.1.2.4.5
Parent bin: RNA processing > pre-mRNA splicing > U2-type-intron-specific major spliceosome > U2 small nuclear ribonucleoprotein particle (snRNP) > splicing factor 3B complex
